LPS lipid A biosynthesis in Gordonia soli NBRC 108243

Class: Bacterial outer membrane biogenesis. Proteins placed by automatic annotation (unreviewed entries).

Member: UDP-N-acetylglucosamine diphosphorylase (EC 2.7.7.23); glucosamine-1-phosphate N-acetyltransferase (EC 2.3.1.157). Genes: glmU (GS4_16_01070, M0QME2)
  N-acetyl-alpha-D-glucosamine 1-phosphate + UTP + H(+) = UDP-N-acetyl-alpha-D-glucosamine + diphosphate [RHEA:13509]
  alpha-D-glucosamine 1-phosphate + acetyl-CoA = N-acetyl-alpha-D-glucosamine 1-phosphate + CoA + H(+) [RHEA:13725]
